MapMan bin: External stimuli response > symbiont > solute transport > lipid transporter (STR)
Species: Magnolia biondii
Database: MapMan bin assignment (PLAZA 5.0)
Identifier: 26.10.4.1
Parent bin: External stimuli response > symbiont > solute transport

Genes assigned to this bin (1):
- MBI16_g10451_MAGBIO
